Pathway: beta-Lactam resistance - Lacimicrobium alkaliphilum
KEGG pathway lal01501
Organism: Lacimicrobium alkaliphilum (Prokaryotes > Bacteria > other Gammaproteobacteria > Lacimicrobium)
Derived from the reference map by orthology, which does not show that the pathway is active here.
Class: Human Diseases > Drug resistance: antimicrobial

Interactions and regulation (reference wiring, genes placed by orthology):
AT746_11430 [nagZ]/AT746_16515 [nagZ] indirectly inhibits AT746_01885 [blaI].
AT746_00110 [ampC] inhibits beta-Lactam antibiotics.
beta-Lactam antibiotics inhibits AT746_17970 [mrcA], AT746_06405 [mrdA], AT746_16260 [ftsI] and the complex of AT746_19495 [acrB]/AT746_04085 [acrB] + AT746_19500 [acrA] group (AT746_19500 [acrA], AT746_04080 [acrA], AT746_03575 [acrA], AT746_08520 [acrA]) + tolC.
beta-Lactam antibiotics indirectly activates AT746_03885 [ampG].
beta-Lactam antibiotics activates AT746_01890 [blaR1].
AT746_01890 [blaR1] inhibits AT746_01885 [blaI].
AT746_03885 [ampG] indirectly activates AT746_11430 [nagZ]/AT746_16515 [nagZ].

Genes:
AT746_03885: hypothetical protein [K08218]
AT746_11430: beta-hexosaminidase [K01207; EC 3.2.1.52]
AT746_16515: hypothetical protein [K01207; EC 3.2.1.52]
AT746_00110: serine hydrolase [K01467; EC 3.5.2.6]
AT746_01890: hypothetical protein [K02172]
AT746_01885: penicillinase repressor [K02171]
AT746_19500: hemolysin D [K03585]
AT746_04080: hemolysin D [K03585]
AT746_03575: hypothetical protein [K03585]
AT746_08520: RND transporter [K03585]
AT746_19495: multidrug transporter [K18138]
AT746_04085: multidrug transporter AcrB [K18138]
tolC (AT746_04035): outer membrane channel protein [K12340]
AT746_17970: penicillin-sensitive transpeptidase [K05366; EC 2.4.99.28, 3.4.16.4]
AT746_06405: penicillin-binding protein 2 [K05515; EC 3.4.16.4]
AT746_16260: cell division protein FtsI [K03587; EC 3.4.16.4]
